AMP biosynthesis via de novo pathway in Macrococcus lamae

Class: Purine metabolism. Proteins placed by automatic annotation (unreviewed entries).

Sub-pathway: AMP from IMP
Step 1 of 2: adenylosuccinate synthase (EC 6.3.4.4). Genes: purA (ERX29_06970, A0A4R6BTI3)
  IMP + L-aspartate + GTP = N(6)-(1,2-dicarboxyethyl)-AMP + GDP + phosphate + 2 H(+) [RHEA:15753]
Step 2 of 2: adenylosuccinate lyase (EC 4.3.2.2). Genes: purB (ERX29_04475, A0A4R6BVP1)
  (2S)-2-[5-amino-1-(5-phospho-beta-D-ribosyl)imidazole-4-carboxamido]succinate = 5-amino-1-(5-phospho-beta-D-ribosyl)imidazole-4-carboxamide + fumarate [RHEA:23920]
  N(6)-(1,2-dicarboxyethyl)-AMP = fumarate + AMP [RHEA:16853]
